# Thiamine metabolism - Tepidiforma flava
KEGG pathway tfla00730
Organism: Tepidiforma flava (Prokaryotes > Bacteria > Chloroflexota > Tepidiforma)
The steps and any description are KEGG's general ones. This genome's genes are matched to them by orthology.
Class: Metabolism > Metabolism of cofactors and vitamins

[Reactions]
* Thiamine => Thiamin diphosphate. ATP + Thiamine <=> AMP + Thiamin diphosphate (R00619, EC 2.7.6.2). Catalysed by thiamine pyrophosphokinase: O0235_09640.
* Thiamin diphosphate => Thiamin triphosphate. Thiamin diphosphate + ADP <=> Thiamin triphosphate + AMP (R11319, EC 2.7.4.3). Catalysed by adenylate kinase: O0235_03490.
* D-Glyceraldehyde 3-phosphate + Pyruvate => 1-Deoxy-D-xylulose 5-phosphate. Pyruvate + D-Glyceraldehyde 3-phosphate <=> 1-Deoxy-D-xylulose 5-phosphate + CO2 (R05636, EC 2.2.1.7). Catalysed by 1-deoxy-D-xylulose-5-phosphate synthase: dxs (O0235_14150).
* [Enzyme]-cysteine + L-Cysteine => [Enzyme]-S-sulfanylcysteine. [Enzyme]-cysteine + L-Cysteine <=> [Enzyme]-S-sulfanylcysteine + L-Alanine (R07460, EC 2.8.1.7). Catalysed by cysteine desulfurase: O0235_01165, O0235_09535.
